Pathway: Longevity regulating pathway - multiple species - Bombus terrestris (buff-tailed bumblebee)
KEGG pathway bter04213
Organism: Bombus terrestris (buff-tailed bumblebee) (Eukaryotes > Animals > Insects > Hymenoptera)
Projected from a reference pathway through KEGG orthologs, so not all of it need apply to this organism.
Class: Organismal Systems > Aging

Aging is a complex process of accumulation of molecular, cellular, and organ damage, leading to loss of function and increased vulnerability to disease and death. Despite the complexity of aging, recent work has shown that dietary restriction (DR) and genetic down-regulation of nutrient-sensing pathways, namely IIS (insulin/insulin-like growth factor signalling) and TOR (target-of- rapamycin) can substantially increase healthy life span of laboratory model organisms. These nutrient signaling pathways are conserved in various organisms. In worms, flies, and mammals, DR reduces signalling through IIS/TOR pathways, deactivating the PI3K/Akt/TOR intracellular signalling cascade and consequently activating the antiaging FOXO family transcription factor(s). In yeast, the effects of DR on life- span extension are associated with reduced activities of the TOR/Sch9 and Ras/PKA pathways and require the serine-threonine kinase Rim15 and transcription factors Gis1 and Msn2/4. These transcription factors (FOXO, DAF-16, Gis1, and Msn2/4) transactivate genes involved in resistance to oxidative stress, energy metabolism, DNA damage repair, glucose metabolism, autophagy and protection of proteins by chaperones.

## Interactions and regulation (reference wiring, genes placed by orthology)
100646077 [INS] activates InR-2/100645413 [INSR].
InR-2/100645413 [INSR] activates chico.
chico activates Pi3K92E/Pi3K21B.
Pi3K92E/Pi3K21B activates Phosphatidylinositol-3,4,5-trisphosphate.
Phosphatidylinositol-3,4,5-trisphosphate activates Akt.
Akt activates Adcy2 group (Adcy2, Ac3, Adcy8, Ac13E, 100645307 [ADCY5]).
Akt inhibits foxo by phosphorylation.
Akt activates Tor/raptor/PRAS40 by phosphorylation.
Akt indirectly activates AMPKalpha/alc/SNF4Agamma.
Adcy2 group activates 3',5'-Cyclic AMP.
3',5'-Cyclic AMP activates Pka-C1/110120331 [PKA].
Pka-C1/110120331 [PKA] inhibits foxo by phosphorylation.
foxo induces expression of Sod2, Cat and Atg5.
AMPKalpha/alc/SNF4Agamma inhibits Tor/raptor/PRAS40.
Tor/raptor/PRAS40 activates 100648597 [RPS6KB]/100646461 [RPS6KB] by phosphorylation.
Ras85D activates Pi3K92E/Pi3K21B.
Akt activates Tor/raptor by phosphorylation.
foxo induces expression of Sod2/Sod1/100642760 [SOD1] and Hsc70-4 group (Hsc70-4, 100650203 [HSPA1_6_8], 100644229 [HSPA1_6_8], 100652068 [CRYAB], 105666322 [CRYAB], 105667104 [CRYAB], 100651433 [CRYAB], 100649836 [CRYAB], 105666325 [CRYAB]).
Tor/raptor activates 100648597 [RPS6KB]/100646461 [RPS6KB] by phosphorylation.
Tor/raptor inhibits Thor.
Thor induces expression of Sod2/Sod1/100642760 [SOD1] and Hsc70-4 group.
Sirt1 activates foxo.
AMPKalpha/alc/SNF4Agamma inhibits Tor/raptor.
HDAC1 indirectly inhibits Sirt1.
InR-2/100645413 [INSR] activates Pi3K92E.
chico activates Pi3K92E.
Pi3K92E activates Phosphatidylinositol-3,4,5-trisphosphate.
100648597 [RPS6KB]/100646461 [RPS6KB] inhibits 100650207 [FOXA2].
100650207 [FOXA2] induces expression of Sod2 and Cat.
Ras85D activates ACXD.
ACXD activates 3',5'-Cyclic AMP.

## Genes
100646077: LIRP isoform X2 [K04526]
100645413: insulin-like peptide receptor isoform X2 [K04527; EC 2.7.10.1]
InR-2 (100650952): insulin-like peptide receptor [K04527; EC 2.7.10.1]
100648980: insulin-like growth factor I, juvenile form [K05459]
chico (100644779): insulin receptor substrate 1 isoform X3 [K16172]
Ras85D (100644593): ras-like protein 1 [K07827]
Pi3K92E (100646352): phosphatidylinositol 4,5-bisphosphate 3-kinase catalytic subunit delta isoform [K00922; EC 2.7.1.153]
Pi3K21B (100643962): uncharacterized protein LOC100643962 isoform X1 [K02649]
Akt (100643457): RAC serine/threonine-protein kinase [K04456; EC 2.7.11.1]
Adcy2 (100647623): adenylate cyclase type 2 [K08042; EC 4.6.1.1]
Ac3 (100651573): adenylate cyclase type 3 [K08043; EC 4.6.1.1]
100645307: adenylate cyclase type 6 [K08045; EC 4.6.1.1]
Adcy8 (100650732): adenylate cyclase type 8 isoform X1 [K08048; EC 4.6.1.1]
Ac13E (100651494): adenylate cyclase type 9 [K08049; EC 4.6.1.1]
Pka-C1 (100643510): cAMP-dependent protein kinase catalytic subunit [K04345; EC 2.7.11.11]
110120331: cAMP-dependent protein kinase catalytic subunit-like [K04345; EC 2.7.11.11]
foxo (100643217): forkhead box protein O [K09408]
Sod2 (105666244): superoxide dismutase [Mn], mitochondrial [K04564; EC 1.15.1.1]
Cat (100651198): catalase isoform X1 [K03781; EC 1.11.1.6]
Atg5 (100647690): autophagy protein 5 [K08339]
AMPKalpha (100643177): 5'-AMP-activated protein kinase catalytic subunit alpha-2 [K07198; EC 2.7.11.31]
alc (100649644): 5'-AMP-activated protein kinase subunit beta-1 [K07199]
SNF4Agamma (100643749): uncharacterized protein LOC100643749 isoform X2 [K07200]
Tor (100649664): serine/threonine-protein kinase mTOR [K07203; EC 2.7.11.1]
raptor (100646513): regulatory-associated protein of mTOR isoform X3 [K07204]
PRAS40 (100645428): uncharacterized protein LOC100645428 [K16184]
100648597: ribosomal protein S6 kinase beta-1 [K04688; EC 2.7.11.1]
100646461: LOW QUALITY PROTEIN: ribosomal protein S6 kinase beta-1 [K04688; EC 2.7.11.1]
Sirt1 (100650920): NAD-dependent protein deacetylase sirtuin-1 [K11411; EC 2.3.1.286]
100642760: superoxide dismutase [Cu-Zn], chloroplastic [K04565; EC 1.15.1.1]
Sod1 (100646662): superoxide dismutase [Cu-Zn] [K04565; EC 1.15.1.1]
Thor (100643384): eukaryotic translation initiation factor 4E-binding protein 2 [K18644]
100650203: heat shock 70 kDa protein cognate 4 isoform X1 [K03283]
Hsc70-4 (100645451): heat shock 70 kDa protein cognate 4 [K03283]
100644229: LOW QUALITY PROTEIN: heat shock 70 kDa protein cognate 4 [K03283]
100652068: protein lethal(2)essential for life [K09542]
105666322: protein lethal(2)essential for life [K09542]
105667104: protein lethal(2)essential for life [K09542]
100651433: protein lethal(2)essential for life [K09542]
100649836: LOW QUALITY PROTEIN: protein lethal(2)essential for life [K09542]
105666325: protein lethal(2)essential for life [K09542]
HDAC1 (100642763): histone deacetylase Rpd3 [K06067; EC 3.5.1.98]
100650207: silk gland factor 1 [K08035]
ACXD (100643364): adenylate cyclase type 2 isoform X1 [K01768; EC 4.6.1.1]
100647011: caseinolytic peptidase B protein homolog [K03695]

## Compounds on the reference map, across all species
3',5'-Cyclic AMP; Phosphatidylinositol-3,4,5-trisphosphate

## Related pathways
FoxO signaling pathway; mTOR signaling pathway
